Organism: Flavobacterium enshiense DK69. Proteins placed by automatic annotation (unreviewed entries).

Member: 3-hydroxyacyl-CoA dehydrogenase (EC 1.1.1.35). Genes: Q767_04555 (V6SEK5)
  a (3S)-3-hydroxyacyl-CoA + NAD(+) = a 3-oxoacyl-CoA + NADH + H(+) [RHEA:22432]

Pathway: fatty acid beta-oxidation (lipid metabolism) in Flavobacterium enshiense DK69.
